Pathway: One carbon pool by folate - Parasphaerochaeta coccoides
KEGG pathway scc00670
Organism: Parasphaerochaeta coccoides (Prokaryotes > Bacteria > Spirochaetota > Parasphaerochaeta)
Projected from a reference pathway through KEGG orthologs, so not all of it need apply to this organism.
Class: Metabolism > Metabolism of cofactors and vitamins

[C1-unit interconversion, prokaryotes (module M00140, complete in this genome)]
1) Tetrahydrofolate <=> 5,10-Methylenetetrahydrofolate. 5,10-Methylenetetrahydrofolate + Glycine + H2O <=> Tetrahydrofolate + L-Serine (R00945, EC 2.1.2.1). Catalysed by glycine hydroxymethyltransferase: Spico_1082.
2) 5,10-Methylenetetrahydrofolate <=> 5,10-Methenyltetrahydrofolate. 5,10-Methylenetetrahydrofolate + NADP+ <=> 5,10-Methenyltetrahydrofolate + NADPH (R01220, EC 1.5.1.5). Catalysed by methylenetetrahydrofolate dehydrogenase (NADP+) / methenyltetrahydrofolate cyclohydrolase: 5 (Spico_0483).
3) 5,10-Methenyltetrahydrofolate <=> 10-Formyltetrahydrofolate. 5,10-Methenyltetrahydrofolate + H2O <=> 10-Formyltetrahydrofolate + H+ (R01655, EC 3.5.4.9). Catalysed by methylenetetrahydrofolate dehydrogenase (NADP+) / methenyltetrahydrofolate cyclohydrolase: 5.
4) 10-Formyltetrahydrofolate <=> Tetrahydrofolate. Tetrahydrofolate + Formate + ATP <=> ADP + Orthophosphate + 10-Formyltetrahydrofolate (R00943, EC 6.3.4.3). Catalysed by formate--tetrahydrofolate ligase: Spico_0271.

[Further reactions]
- L-Methionine => S-Adenosyl-L-methionine. Orthophosphate + Diphosphate + S-Adenosyl-L-methionine <=> ATP + L-Methionine + H2O (R00177, EC 2.5.1.6). Catalysed by S-adenosylmethionine synthetase: Spico_0024.
- Tetrahydrofolate <=> 5,10-Methylenetetrahydrofolate. [Protein]-S8-aminomethyldihydrolipoyllysine + Tetrahydrofolate <=> Dihydrolipoylprotein + 5,10-Methylenetetrahydrofolate + Ammonia (R04125, EC 2.1.2.10). Catalysed by glycine cleavage system T protein (aminomethyltransferase): Spico_1217.
- 5,10-Methylenetetrahydrofolate <=> Tetrahydrofolate. 5,10-Methylenetetrahydrofolate + dUMP + NADPH + H+ <=> Tetrahydrofolate + dTMP + NADP+ (R06613, EC 2.1.1.148). Catalysed by thymidylate synthase (FAD): Spico_1594.
- 5,10-Methylenetetrahydrofolate => 5-Methyltetrahydrofolate. 5-Methyltetrahydrofolate + NAD+ <=> 5,10-Methylenetetrahydrofolate + NADH + H+ (R07168, EC 1.5.1.54). Catalysed by methylenetetrahydrofolate reductase (NADH): Spico_0503.
- 5,10-Methenyltetrahydrofolate => Folinic acid. Folinic acid <=> 5,10-Methenyltetrahydrofolate + H2O (R02300, EC 2.1.2.10). Catalysed by glycine cleavage system T protein (aminomethyltransferase): Spico_1217.
- Folinic acid => 5,10-Methenyltetrahydrofolate. ATP + Folinic acid + H+ <=> ADP + Orthophosphate + 5,10-Methenyltetrahydrofolate (R02301, EC 6.3.3.2). Catalysed by 5-formyltetrahydrofolate cyclo-ligase: Spico_1115.
- 10-Formyltetrahydrofolate <=> Tetrahydrofolate. 10-Formyltetrahydrofolate + 1-(5'-Phosphoribosyl)-5-amino-4-imidazolecarboxamide <=> Tetrahydrofolate + 1-(5'-Phosphoribosyl)-5-formamido-4-imidazolecarboxamide (R04560, EC 2.1.2.3). Catalysed by phosphoribosylaminoimidazolecarboxamide formyltransferase / IMP cyclohydrolase: IMP cyclohydrolase (Spico_1767).

[Other genes on the map]
- Spico_1215: glycine dehydrogenase (decarboxylating) alpha subunit [K00282; EC 1.4.4.2]
- Spico_1214: glycine dehydrogenase (decarboxylating) beta subunit [K00283; EC 1.4.4.2]
- Spico_1652: dihydrolipoamide dehydrogenase [K00382; EC 1.8.1.4]
- Spico_1216: Glycine cleavage system H protein [K02437]

[Compounds on the reference map, across all species]
ATP; S-Adenosyl-L-methionine; S-Adenosyl-L-homocysteine; Glycine; L-Serine; L-Methionine; L-Cysteine; Tetrahydrofolate; Choline; 5,10-Methylenetetrahydrofolate; L-Homocysteine; Adenosine; Sarcosine; 10-Formyltetrahydrofolate; dTMP; dUMP; Dihydrofolate; 5-Methyltetrahydrofolate; 5,10-Methenyltetrahydrofolate; Folate; Betaine aldehyde; 5-Formiminotetrahydrofolate; Betaine; N,N-Dimethylglycine; L-Cystathionine; Folinic acid

[Modules complete in this genome]
- C1-unit interconversion, prokaryotes (M00140)
- Glycine cleavage system (M00621)

[Related pathways]
- Glycine, serine and threonine metabolism; Cysteine and methionine metabolism; Folate biosynthesis
